Pathway: MAPK signaling pathway - Aptenodytes forsteri (emperor penguin)
KEGG pathway afor04010
Organism: Aptenodytes forsteri (emperor penguin) (Eukaryotes > Animals > Birds > other Neoaves)
Genes are placed on KEGG's reference pathway by orthology. The organism may not use every step.
Only part of this genome's gene assignments is listed here.
Class: Environmental Information Processing > Signal transduction

The mitogen-activated protein kinase (MAPK) cascade is a highly conserved module that is involved in various cellular functions, including cell proliferation, differentiation and migration. Mammals express at least four distinctly regulated groups of MAPKs, extracellular signal-related kinases (ERK)-1/2, Jun amino-terminal kinases (JNK1/2/3), p38 proteins (p38alpha/beta/gamma/delta) and ERK5, that are activated by specific MAPKKs: MEK1/2 for ERK1/2, MKK3/6 for the p38, MKK4/7 (JNKK1/2) for the JNKs, and MEK5 for ERK5. Each MAPKK, however, can be activated by more than one MAPKKK, increasing the complexity and diversity of MAPK signalling. Presumably each MAPKKK confers responsiveness to distinct stimuli. For example, activation of ERK1/2 by growth factors depends on the MAPKKK c-Raf, but other MAPKKKs may activate ERK1/2 in response to pro-inflammatory stimuli.

## Interactions and regulation (reference wiring, genes placed by orthology)
- 3',5'-Cyclic AMP activates RAPGEF2 and PRKACB.
- RAPGEF2 activates HRAS group (HRAS, KRAS, NRAS, RRAS2, MRAS).
- HRAS group activates BRAF and RAF1.
- HRAS group is linked to MAP3K1 (relation type not given).
- RAF1 phosphorylates MAP2K1 and MAP2K2.
- MAP2K2 phosphorylates MAPK1.
- MAPK1 binds LAMTOR3.
- MAPK1 phosphorylates MAPT, STMN1, PLA2G4A group (PLA2G4A, PLA2G4E, PLA2G4F, 103897513 [PLA2G4], 103897514 [PLA2G4], 103897516 [PLA2G4], 103897561 [PLA2G4], 103897563 [PLA2G4], 103897564 [PLA2G4], 103897565 [PLA2G4]), MKNK2/MKNK1, RPS6KA1 group (RPS6KA1, RPS6KA3, RPS6KA6, 103894799 [RPS6KA], 103898235 [RPS6KA]) and ELK4.
- LAMTOR3 binds MAP2K1 and MAP2K2.
- MAP2K1 phosphorylates MAPK1.
- RPS6KA1 group phosphorylates ATF4.
- MKNK2/MKNK1 phosphorylates ATF4.
- BRAF phosphorylates MAP2K1 and MAP2K2.
- MAP3K1 phosphorylates IKBKB/103895497 [IKBKA], MAP2K4, MAP2K1 and MAP2K2.
- IKBKB/103895497 [IKBKA] acts indirectly on NFKB1/NFKB2.
- MAP2K4 binds MAPK8IP3 and CRKL/CRK.
- MAP2K4 phosphorylates MAPK8/MAPK10/MAPK9.
- MAPK8IP3 binds MAP3K1.
- MAPK8/MAPK10/MAPK9 binds MAPK8IP3 and CRKL/CRK.
- MAPK8/MAPK10/MAPK9 phosphorylates JUN.
- MAPK8/MAPK10/MAPK9 inhibits NFATC1 and NFATC3 by phosphorylation.
- PRKACB phosphorylates RAP1A/RAP1B.
- RAP1A/RAP1B activates BRAF.
- Diacylglycerol activates PRKCA/PRKCB and PRKACB.
- PRKCA/PRKCB phosphorylates HRAS group and RAF1.
- CACNA1B group (CACNA1B, CACNA1C, CACNA1D, CACNA1E, CACNA1G, CACNA1H, CACNA1I, CACNA2D1, CACNA2D2, CACNA2D3, CACNA2D4, CACNB2, CACNB4, CACNG1, CACNG2, CACNG3, CACNG4, CACNG5, 103901091 [CACNA1S]) is linked to RASGRF1/RASGRF2 and RASGRP1/RASGRP3 via Calcium cation.
- RASGRP1/RASGRP3 activates HRAS group.
- RASGRF1/RASGRF2 activates HRAS group.
- EGF group (EGF, EREG, AREG, FGF1, FGF2, FGF10, FGF7, FGF20, FGF8, FGF5, FGF9, FGF22, FGF18, FGF17, FGF3, FGF6, FGF19, FGF23, NGF, BDNF, NTF3, INS, IGF1, IGF2, PDGFA, PDGFB, PDGFD, PDGFC, CSF1, KITLG, VEGFA, PGF, VEGFC, VEGFD, HGF, ANGPT1, ANGPT2, ANGPT4, EFNA5, EFNA1, GDNF, NRTN, ARTN, 103907872 [PDGFB], 103899409 [EFNA], 103905541 [EFNA], 103905542 [EFNA]) activates EGFR group (EGFR, ERBB4, FGFR1, FGFR2, FGFR3, FGFR4, NGFR, NTRK2, INSR, IGF1R, PDGFRA, PDGFRB, CSF1R, KIT, FLT3, FLT1, FLT4, KDR, MET, TEK, RET, 103899693 [NTRK1], 103894108 [FLT1]).
- GNA12/GNG12 activates RASA2.
- RASA2 inhibits HRAS group.
- SOS1/SOS2 binds GRB2.
- SOS1/SOS2 activates HRAS group.
- GRB2 binds EGFR group.
- NF1 inhibits HRAS group.
- RASA1 inhibits HRAS group.
- PTPRR group (PTPRR, PTPN5, PTPN7, DUSP3) inhibits MAPK1 by dephosphorylation.
- DUSP1 group (DUSP1, DUSP7, DUSP5, DUSP4, DUSP16, DUSP8, DUSP6, DUSP10) inhibits MAPK1 by dephosphorylation.
- HSPA8 inhibits MAPK8/MAPK10/MAPK9.
- PPP3CA group (PPP3CA, PPP3CB, PPP3CC, PPP3R1) dephosphorylates NFATC1 and NFATC3.
- SRF binds ELK4.
- CDC42 group (CDC42, RAC2, RAC3, 103900882 [RAC1]) activates MAP3K1 and PAK1/PAK2.
- PAK1/PAK2 phosphorylates MAP3K2/MAP3K3/103896151 [MAP3K3].
- NRK/MAP4K4 phosphorylates MAP3K1.
- MAP4K3 phosphorylates MAP3K1.
- MAP3K8 phosphorylates MAP3K14, IKBKB/103895497 [IKBKA], MAP2K1 and MAP2K2.
- MAP3K14 acts indirectly on NFKB1/NFKB2.
- MAP3K14 phosphorylates IKBKB/103895497 [IKBKA].
- PPM1A inhibits MAP2K3, MAP2K6 and MAP2K4 by dephosphorylation.
- MAP2K6 phosphorylates MAPK13 group (MAPK13, MAPK14, MAPK12, MAPK11).
- MAPK13 group phosphorylates ATF2, ELK4, DDIT3, MEF2C, MAPKAPK5, MAPKAPK2/MAPKAPK3 and RPS6KA5.
- RPS6KA5 phosphorylates ATF4.
- MAPKAPK2/MAPKAPK3 phosphorylates ATF4.
- MAP2K3 phosphorylates MAPK13 group.
- MAPK8IP1/MAPK8IP2 binds MAPK8/MAPK10/MAPK9.
- DUSP7 group (DUSP7, DUSP5, DUSP4, DUSP16, DUSP8, DUSP10) inhibits MAPK8/MAPK10/MAPK9 and MAPK13 group by dephosphorylation.
- MECOM inhibits MAPK8/MAPK10/MAPK9.
- 103893227 [IL1B] activates IL1RAP/103896288 [IL1R1].
- IL1RAP/103896288 [IL1R1] activates MYD88.
- MYD88 activates IRAK4.
- IRAK4 indirectly activates TRAF6.
- TRAF6 binds TAB1.
- TAB1 activates MAP3K7.
- MAP3K7 phosphorylates MAP3K14, IKBKB/103895497 [IKBKA], MAP2K3, MAP2K6 and NLK.
- FASLG activates FAS.
- TGFB2/TGFB3 activates TGFBR2/TGFBR1/103908596 [TGFBR2].
- Lipopolysaccharide activates CD14.
- CD14 acts indirectly on TAB1.
- TNFRSF1A is linked to TRADD (relation type not given).
- TRADD activates TRAF2.
- TRADD indirectly activates CASP3.
- CASP3 activates STK4/STK3, PAK1/PAK2 and MAP3K1.
- TRAF2 activates MAP3K5, MAP3K1 and TAB1.
- MAP3K5 phosphorylates MAP2K3 and MAP2K6.
- MAP3K6 phosphorylates MAP2K3 and MAP2K6.
- AKT3/AKT2/AKT1 inhibits MAP3K5 and MAP2K4 by phosphorylation.
- PTPRR group inhibits MAPK8/MAPK10/MAPK9 and MAPK13 group by dephosphorylation.
- GADD45A/GADD45G/103899397 [GADD45] activates MAP3K4.
- MAP3K4 activates MAP2K3 and MAP2K6 by phosphorylation.
- TAB2 binds TRAF6.
- TAB2 activates MAP3K7.
- TAOK1/TAOK3 activates MAP2K3 and MAP2K6 by phosphorylation.
- PPM1B inhibits MAP3K7 by dephosphorylation.
- MAP2K5 phosphorylates MAPK7.
- MAPK7 phosphorylates NR4A1.

## Genes
- CASP3 (103897361): caspase 3 [K02187; EC 3.4.22.56]
- NFKB1 (103894216): nuclear factor NF-kappa-B p105 subunit [K02580]
- NGF (103893547): beta-nerve growth factor [K02582]
- NGFR (103905974): tumor necrosis factor receptor superfamily member 16 [K02583]
- PRKCA (103902452): protein kinase C alpha type [K02677; EC 2.7.11.13]
- HRAS (103896209): GTPase HRas [K02833]
- SOS1 (103895272): son of sevenless homolog 1 [K03099]
- SOS2 (103907689): son of sevenless homolog 2 [K03099]
- TNFRSF1A (103905422): tumor necrosis factor receptor superfamily member 1A [K03158]
- TRADD (103896841): tumor necrosis factor receptor type 1-associated DEATH domain protein [K03171]
- TRAF2 (103908292): TNF receptor-associated factor 2 [K03173; EC 2.3.2.27]
- TRAF6 (103901553): TNF receptor-associated factor 6 [K03175; EC 2.3.2.27]
- 103899693: neurotrophic tyrosine kinase receptor type 1 [K03176; EC 2.7.10.1]
- HSPA8 (103900586): heat shock cognate 71 kDa protein [K03283]
- PRKACB (103894879): cAMP-dependent protein kinase catalytic subunit beta [K04345; EC 2.7.11.11]
- GNA12 (103904872): LOW QUALITY PROTEIN: guanine nucleotide-binding protein subunit alpha-12 [K04346]
- GNG12 (103898455): guanine nucleotide-binding protein G(I)/G(S)/G(O) subunit gamma-12 [K04347]
- PPP3CA (103894276): serine/threonine-protein phosphatase 2B catalytic subunit alpha isoform [K04348; EC 3.1.3.16]
- PPP3CB (103897605): serine/threonine-protein phosphatase 2B catalytic subunit beta isoform isoform X2 [K04348; EC 3.1.3.16]
- PPP3CC (103904663): serine/threonine-protein phosphatase 2B catalytic subunit gamma isoform isoform X1 [K04348; EC 3.1.3.16]
- RASGRF1 (103899902): Ras-specific guanine nucleotide-releasing factor 1 [K04349]
- RASGRP1 (103904380): RAS guanyl-releasing protein 1 [K04350]
- RASA1 (103906386): Ras GTPase-activating protein 1 [K04352]
- RAP1A (103893569): Ras-related protein Rap-1A [K04353]
- BDNF (103906808): brain-derived neurotrophic factor isoform X2 [K04355]
- NTF3 (103906570): neurotrophin-3 [K04356]
- EGF (103894243): pro-epidermal growth factor isoform X1 [K04357]
- FGF10 (103895048): fibroblast growth factor 10 isoform X1 [K04358]
- FGF7 (103896626): fibroblast growth factor 7 isoform X1 [K04358]
- FGF20 (103897426): fibroblast growth factor 20 [K04358]
- FGF8 (103897883): fibroblast growth factor 8 [K04358]
- FGF5 (103898927): fibroblast growth factor 5 [K04358]
- FGF9 (103898962): fibroblast growth factor 9 [K04358]
- FGF22 (103899426): fibroblast growth factor 22 [K04358]
- FGF18 (103904479): fibroblast growth factor 18 [K04358]
- FGF17 (103904687): fibroblast growth factor 17 [K04358]
- FGF3 (103904937): fibroblast growth factor 3 [K04358]
- FGF6 (103906576): fibroblast growth factor 6 [K04358]
- PDGFA (103904978): platelet-derived growth factor subunit A [K04359]
- NTRK2 (103893878): neurotrophic tyrosine kinase receptor type 2 [K04360; EC 2.7.10.1]
- EGFR (103895453): epidermal growth factor receptor isoform X1 [K04361; EC 2.7.10.1]
- FGFR1 (103897295): fibroblast growth factor receptor 1 [K04362; EC 2.7.10.1]
- PDGFRA (103897403): platelet-derived growth factor receptor alpha [K04363; EC 2.7.10.1]
- GRB2 (103899217): growth factor receptor-bound protein 2 [K04364]
- BRAF (103906442): serine/threonine-protein kinase B-raf [K04365; EC 2.7.11.1]
- RAF1 (103905412): RAF proto-oncogene serine/threonine-protein kinase isoform X2 [K04366; EC 2.7.11.1]
- MAP2K1 (103899919): dual specificity mitogen-activated protein kinase kinase 1 [K04368; EC 2.7.12.2]
- MAP2K2 (103900480): dual specificity mitogen-activated protein kinase kinase 2 [K04369; EC 2.7.12.2]
- LAMTOR3 (103894274): ragulator complex protein LAMTOR3 [K04370]
- MAPK1 (103900168): LOW QUALITY PROTEIN: mitogen-activated protein kinase 1 [K04371; EC 2.7.11.24]
- MKNK2 (103903631): MAP kinase interacting serine/threonine kinase [K04372; EC 2.7.11.1]
- MKNK1 (103905602): MAP kinase interacting serine/threonine kinase [K04372; EC 2.7.11.1]
- 103894799: ribosomal protein S6 kinase alpha-2-like [K04373; EC 2.7.11.1]
- RPS6KA1 (103896414): ribosomal protein S6 kinase alpha-1 [K04373; EC 2.7.11.1]
- RPS6KA3 (103896960): ribosomal protein S6 kinase alpha-3 isoform X1 [K04373; EC 2.7.11.1]
- 103898235: ribosomal protein S6 kinase alpha-2 [K04373; EC 2.7.11.1]
- RPS6KA6 (103906170): ribosomal protein S6 kinase alpha-6 [K04373; EC 2.7.11.1]
- ATF4 (103907762): cyclic AMP-dependent transcription factor ATF-4 [K04374]
- ELK4 (103893600): ETS domain-containing protein Elk-4 [K04376]
- SRF (103894181): serum response factor [K04378]
- MAPT (103906074): microtubule-associated protein tau isoform X1 [K04380]
- STMN1 (103896369): stathmin 1 [K04381]
- 103896288: interleukin-1 receptor type 1 isoform X1 [K04386]
- TGFBR2 (103906690): TGF-beta receptor type-2 [K04388; EC 2.7.11.30]
- 103908596: TGF-beta receptor type-2-like [K04388; EC 2.7.11.30]
- FASLG (103894000): tumor necrosis factor ligand superfamily member 6 [K04389]
- FAS (103897831): tumor necrosis factor receptor superfamily member 6 [K04390]
- CD14 (103899580): monocyte differentiation antigen CD14 [K04391]
- 103900882: ras-related C3 botulinum toxin substrate 1 [K04392]
- CDC42 (103906913): cell division control protein 42 homolog isoform X1 [K04393]
- GADD45A (103898473): growth arrest and DNA damage-inducible protein GADD45 alpha [K04402]
- 103899397: growth arrest and DNA damage-inducible protein GADD45 beta [K04402]
- GADD45G (103900885): growth arrest and DNA damage-inducible protein GADD45 gamma [K04402]
- TAB1 (103907874): TAK1-binding protein 1 [K04403]
- TAB2 (103900674): TAK1-binding protein 2 [K04404]
- MAP4K3 (103895255): mitogen-activated protein kinase kinase kinase kinase 3 [K04406; EC 2.7.11.1]
- NRK (103895703): mitogen-activated protein kinase kinase kinase kinase 4 [K04407; EC 2.7.11.1]
- MAP4K4 (103896289): mitogen-activated protein kinase kinase kinase kinase 4 [K04407; EC 2.7.11.1]
- PAK1 (103904655): serine/threonine-protein kinase PAK 1 [K04409; EC 2.7.11.1]
- PAK2 (103903720): p21-activated kinase 2 [K04410; EC 2.7.11.1]
- STK4 (103901343): serine/threonine-protein kinase 4 [K04411]
- STK3 (103895810): serine/threonine kinase 3 [K04412]
- MAP3K8 (103895567): mitogen-activated protein kinase kinase kinase 8 [K04415; EC 2.7.11.25]
- MAP3K1 (103893397): mitogen-activated protein kinase kinase kinase 1 [K04416; EC 2.7.11.25]
- MAP3K9 (103898897): mitogen-activated protein kinase kinase kinase 9 [K04417; EC 2.7.11.25]
- MAP3K2 (103895391): mitogen-activated protein kinase kinase kinase 2 [K04420; EC 2.7.11.25]
- 103896151: mitogen-activated protein kinase kinase kinase 3 [K04421; EC 2.7.11.25]
- MAP3K3 (103906066): mitogen-activated protein kinase kinase kinase 3 [K04421; EC 2.7.11.25]
- MAP3K13 (103903703): mitogen-activated protein kinase kinase kinase 13 [K04422; EC 2.7.11.25]
- MAP3K12 (103898175): mitogen-activated protein kinase kinase kinase 12 [K04423; EC 2.7.11.25]
- MAP3K20 (103898334): sterile alpha motif and leucine zipper containing kinase AZK [K04424; EC 2.7.11.25]
- MAP3K6 (103896408): mitogen-activated protein kinase kinase kinase 6 [K04425; EC 2.7.11.25]
- MAP3K5 (103900805): mitogen-activated protein kinase kinase kinase 5 [K04426; EC 2.7.11.25]
- MAP3K7 (103901093): mitogen-activated protein kinase kinase kinase 7 [K04427; EC 2.7.11.25]
- MAP3K4 (103907865): mitogen-activated protein kinase kinase kinase 4 [K04428; EC 2.7.11.25]
- TAOK1 (103897980): thousand and one amino acid protein kinase [K04429; EC 2.7.11.1]
- TAOK3 (103905785): thousand and one amino acid protein kinase [K04429; EC 2.7.11.1]
- MAP2K4 (103899671): mitogen-activated protein kinase kinase 4 [K04430; EC 2.7.12.2]
- MAP2K3 (103904894): dual specificity mitogen-activated protein kinase kinase 3 isoform X1 [K04432; EC 2.7.12.2]
- MAP2K6 (103902435): dual specificity mitogen-activated protein kinase kinase 6 [K04433; EC 2.7.12.2]
- MAPK8IP1 (103897542): C-Jun-amino-terminal kinase-interacting protein 1 [K04434]
- MAPK8IP2 (103895292): LOW QUALITY PROTEIN: C-Jun-amino-terminal kinase-interacting protein 2 [K04435]
- MAPK8IP3 (103895550): mitogen-activated protein kinase 8 interacting protein 3 [K04436]
- CRKL (103899495): C-crk adapter molecule crk [K04438]
- CRK (103905841): C-crk adapter molecule crk [K04438]
- MAPK8 (103897639): mitogen-activated protein kinase 8 isoform X2 [K04440; EC 2.7.11.24]
- MAPK10 (103899746): mitogen-activated protein kinase 10 [K04440; EC 2.7.11.24]
- MAPK9 (103904405): mitogen-activated protein kinase 9 isoform X1 [K04440; EC 2.7.11.24]
- MAPK13 (103893653): mitogen-activated protein kinase 13 isoform X2 [K04441; EC 2.7.11.24]
- MAPK14 (103893654): mitogen-activated protein kinase 14 [K04441; EC 2.7.11.24]
- MAPK12 (103905253): mitogen-activated protein kinase 12 [K04441; EC 2.7.11.24]
- MAPK11 (103905254): mitogen-activated protein kinase 11 [K04441; EC 2.7.11.24]
- MAPKAPK5 (103902771): mitogen-activated protein kinase-activated protein kinase 5 [K04442; EC 2.7.11.1]
- MAPKAPK2 (103893587): MAP kinase-activated protein kinase 2 [K04443; EC 2.7.11.1]
- MAPKAPK3 (103898264): mitogen-activated protein kinase-activated protein kinase 3 [K04444; EC 2.7.11.1]
- RPS6KA5 (103900292): ribosomal protein S6 kinase alpha-5 [K04445; EC 2.7.11.1]
- NFATC1 (103897208): nuclear factor of activated T-cells, cytoplasmic 1 isoform X1 [K04446]
- JUN (103905662): transcription factor AP-1 [K04448]
- ATF2 (103898343): cyclic AMP-dependent transcription factor ATF-2 [K04450]
- DDIT3 (103901313): DNA damage-inducible transcript 3 [K04452]
- MEF2C (103906373): MADS-box transcription enhancer factor 2C [K04454]
- AKT3 (103896250): RAC-gamma serine/threonine-protein kinase [K04456; EC 2.7.11.1]
- AKT2 (103900090): RAC-beta serine/threonine-protein kinase [K04456; EC 2.7.11.1]
- AKT1 (103900238): RAC-alpha serine/threonine-protein kinase isoform X1 [K04456; EC 2.7.11.1]
- PPM1A (103901806): protein phosphatase 1A [K04457; EC 3.1.3.16]
- PTPRR (103893914): receptor-type tyrosine-protein phosphatase R [K04458; EC 3.1.3.48]
- DUSP7 (103895168): dual specificity protein phosphatase [K04459; EC 3.1.3.16, 3.1.3.48]
- DUSP5 (103897903): dual specificity protein phosphatase [K04459; EC 3.1.3.16, 3.1.3.48]
- DUSP4 (103902310): dual specificity protein phosphatase [K04459; EC 3.1.3.16, 3.1.3.48]
- DUSP16 (103902485): dual specificity protein phosphatase [K04459; EC 3.1.3.16, 3.1.3.48]
- DUSP8 (103906700): dual specificity protein phosphatase [K04459; EC 3.1.3.16, 3.1.3.48]
- PPM1B (103898181): protein phosphatase 1B [K04461; EC 3.1.3.16]
- MECOM (103899975): MDS1 and EVI1 complex locus protein EVI1 isoform X2 [K04462; EC 2.1.1.367]
- MAP2K5 (103899848): dual specificity mitogen-activated protein kinase kinase 5 [K04463; EC 2.7.12.2]
- MAPK7 (103903861): mitogen-activated protein kinase 7 [K04464; EC 2.7.11.24]
- NR4A1 (103894929): nuclear receptor subfamily 4 group A member 1 [K04465]
- MAP3K14 (103906041): mitogen-activated protein kinase kinase kinase 14 [K04466; EC 2.7.11.25]
- 103895497: inhibitor of nuclear factor kappa-B kinase subunit alpha [K04467; EC 2.7.11.10]
- NLK (103898065): LOW QUALITY PROTEIN: serine/threonine-protein kinase NLK [K04468; EC 2.7.11.24]
- NFKB2 (103897816): nuclear factor of kappa light polypeptide gene enhancer in B-cells 2 [K04469]
- 103893227: interleukin-1 beta [K04519]
- INS (103906715): insulin [K04526]
- INSR (103902914): insulin receptor [K04527; EC 2.7.10.1]
- TGFBR1 (103907675): TGF-beta receptor type-1 [K04674; EC 2.7.11.30]
- IL1RAP (103901458): interleukin-1 receptor accessory protein isoform X1 [K04723]
- MYD88 (103896185): myeloid differentiation primary response protein MyD88 [K04729]
- IRAK4 (103904736): interleukin-1 receptor-associated kinase 4 [K04733; EC 2.7.11.1]
- CACNA1B (103901370): voltage-dependent calcium channel N type alpha-1B [K04849]
- CACNA1C (103898648): voltage-dependent calcium channel L type alpha-1C [K04850]
- CACNA1D (103903298): voltage-dependent L-type calcium channel subunit alpha-1D [K04851]
- CACNA1E (103896141): voltage-dependent calcium channel R type alpha-1E [K04852]
- CACNA1G (103899238): voltage-dependent calcium channel T type alpha-1G [K04854]
- CACNA1H (103905024): voltage-dependent calcium channel T type alpha-1H [K04855]
- CACNA1I (103907875): voltage-dependent calcium channel T type alpha-1I [K04856]
- 103901091: voltage-dependent calcium channel L type alpha-1S [K04857]
- CACNA2D1 (103904168): voltage-dependent calcium channel alpha-2/delta-1 [K04858]
- CACNA2D2 (103898271): voltage-dependent calcium channel alpha-2/delta-2 [K04859]
- CACNA2D3 (103903296): voltage-dependent calcium channel alpha-2/delta-3 [K04860]
- CACNA2D4 (103898722): voltage-dependent calcium channel alpha-2/delta-4 [K04861]
- CACNB2 (103895592): voltage-dependent calcium channel beta-2 [K04863]
- CACNB4 (103893884): voltage-dependent calcium channel beta-4 [K04865]
- CACNG1 (103905905): voltage-dependent calcium channel gamma-1 [K04866]
- CACNG2 (103907842): voltage-dependent calcium channel gamma-2 [K04867]
- CACNG3 (103905057): voltage-dependent calcium channel gamma-3 [K04868]
- CACNG4 (103905930): voltage-dependent calcium channel gamma-4 [K04869]
- CACNG5 (103905906): voltage-dependent calcium channel gamma-5 [K04870]
- ERBB4 (103900412): receptor tyrosine-protein kinase erbB-4 [K05085; EC 2.7.10.1]
- IGF1R (103900344): insulin-like growth factor 1 receptor [K05087; EC 2.7.10.1]
- PDGFRB (103904388): platelet-derived growth factor receptor beta [K05089; EC 2.7.10.1]
- CSF1R (103904391): macrophage colony-stimulating factor 1 receptor isoform X1 [K05090; EC 2.7.10.1]
- KIT (103897441): mast/stem cell growth factor receptor Kit [K05091; EC 2.7.10.1]
- FLT3 (103908003): LOW QUALITY PROTEIN: receptor-type tyrosine-protein kinase FLT3 [K05092; EC 2.7.10.1]
- FGFR2 (103897769): LOW QUALITY PROTEIN: fibroblast growth factor receptor 2 [K05093; EC 2.7.10.1]
- FGFR3 (103904083): fibroblast growth factor receptor 3 [K05094; EC 2.7.10.1]
- FGFR4 (103904333): LOW QUALITY PROTEIN: fibroblast growth factor receptor 4 [K05095; EC 2.7.10.1]
- 103894108: FMS-like tyrosine kinase 1 [K05096; EC 2.7.10.1]
- FLT1 (103907958): FMS-like tyrosine kinase 1 [K05096; EC 2.7.10.1]
- FLT4 (103904561): FMS-like tyrosine kinase 4 [K05097; EC 2.7.10.1]
- KDR (103897440): vascular endothelial growth factor receptor 2 [K05098; EC 2.7.10.1]
- MET (103905227): proto-oncogene tyrosine-protein kinase Met [K05099; EC 2.7.10.1]
- TEK (103904724): angiopoietin-1 receptor [K05121; EC 2.7.10.1]
- RET (103898550): proto-oncogene tyrosine-protein kinase Ret [K05126; EC 2.7.10.1]
- VEGFA (103902722): vascular endothelial growth factor A [K05448]
- VEGFC (103893295): LOW QUALITY PROTEIN: vascular endothelial growth factor C [K05449]
- VEGFD (103896936): vascular endothelial growth factor D isoform X1 [K05449]
- PDGFD (103895107): platelet-derived growth factor D isoform X1 [K05450]
- PDGFC (103902328): platelet-derived growth factor C [K05450]
- GDNF (103903870): glial cell line-derived neurotrophic factor isoform X1 [K05452]
- CSF1 (103908277): macrophage colony-stimulating factor 1 [K05453]
- IGF1 (103906465): insulin-like growth factor I [K05459]
- HGF (103904147): hepatocyte growth factor [K05460]
- KITLG (103903306): kit ligand [K05461]
- 103899409: ephrin-A2 [K05462]
- EFNA5 (103903073): ephrin-A5 [K05462]
- 103905541: ephrin-A2-like [K05462]
- 103905542: ephrin-A3 [K05462]
- EFNA1 (103905543): ephrin-A1 [K05462]
- ANGPT1 (103894854): LOW QUALITY PROTEIN: angiopoietin-1 [K05465]
- ANGPT2 (103906625): angiopoietin-2 isoform X1 [K05466]
- ANGPT4 (103901823): angiopoietin-4 [K05467]
- PPP3R1 (103908533): calcineurin subunit B type 1 [K06268]
- IKBKB (103901011): inhibitor of nuclear factor kappa-B kinase subunit beta [K07209; EC 2.7.11.10]
- KRAS (103898696): GTPase KRas isoform X1 [K07827]
- NRAS (103893660): GTPase NRas [K07828]
- RRAS2 (103906750): ras-related protein R-Ras2 [K07830]
- MRAS (103895393): ras-related protein M-Ras [K07831]
- RAP1B (103893929): ras-related protein Rap-1b [K07836]
- RAC2 (103907729): Ras-related C3 botulinum toxin substrate 2 [K07860]
- RAC3 (103899000): Ras-related C3 botulinum toxin substrate 3 [K07861]
- RAPGEF2 (103902303): Rap guanine nucleotide exchange factor 2 [K08018]
- NF1 (103898149): neurofibromin 1 [K08052]
- RASA2 (103905143): Ras GTPase-activating protein 2 [K08053]
- AREG (103898941): amphiregulin [K09782]
- EREG (103898931): proepiregulin [K09784]
- RASGRF2 (103900358): Ras-specific guanine nucleotide-releasing factor 2 [K12326]
- RASGRP3 (103902687): RAS guanyl-releasing protein 3 [K12362]
- TGFB2 (103896919): transforming growth factor beta-2 [K13376]
- TGFB3 (103900124): transforming growth factor beta-3 [K13377]
- IGF2 (103906714): insulin-like growth factor II [K13769]
- PLA2G4A (103895484): cytosolic phospholipase A2 [K16342; EC 3.1.1.4]
- 103897513: cytosolic phospholipase A2 [K16342; EC 3.1.1.4]
- 103897514: cytosolic phospholipase A2 [K16342; EC 3.1.1.4]
- PLA2G4E (103897515): cytosolic phospholipase A2 epsilon [K16342; EC 3.1.1.4]
- 103897516: cytosolic phospholipase A2 [K16342; EC 3.1.1.4]
- PLA2G4F (103897517): cytosolic phospholipase A2 zeta [K16342; EC 3.1.1.4]
- 103897561: cytosolic phospholipase A2 [K16342; EC 3.1.1.4]
- 103897563: cytosolic phospholipase A2 [K16342; EC 3.1.1.4]
- 103897564: cytosolic phospholipase A2 [K16342; EC 3.1.1.4]
- 103897565: cytosolic phospholipase A2 [K16342; EC 3.1.1.4]
- PGF (103900261): placenta growth factor [K16859]
- NFATC3 (103896873): nuclear factor of activated T-cells, cytoplasmic 3 [K17333]
- PDGFB (103907871): platelet-derived growth factor subunit B [K17386]
- 103907872: platelet-derived growth factor subunit B [K17386]
- MAP3K21 (103901025): mitogen-activated protein kinase kinase kinase MLK4 [K17534; EC 2.7.11.25]
- DUSP3 (103902026): dual specificity protein phosphatase 3 [K17614; EC 3.1.3.16, 3.1.3.48]
- PTPN5 (103906727): tyrosine-protein phosphatase non-receptor type 5 [K18018; EC 3.1.3.48]
- PTPN7 (103901068): tyrosine-protein phosphatase non-receptor type 7 [K18019; EC 3.1.3.48]
- FGF1 (103904460): fibroblast growth factor 1 [K18496]
- FGF2 (103907355): fibroblast growth factor 2 [K18497]
- PRKCB (103905056): protein kinase C beta type [K19662; EC 2.7.11.13]
- DUSP10 (103896922): dual specificity protein phosphatase 10 [K20216; EC 3.1.3.16, 3.1.3.48]
- DUSP1 (103904504): dual specificity protein phosphatase 1 [K21278; EC 3.1.3.16, 3.1.3.48]
- DUSP6 (103903200): dual specificity protein phosphatase 6 [K21946; EC 3.1.3.16, 3.1.3.48]
- FGF23 (103906575): fibroblast growth factor 23 [K22428]
- FGF19 (103905112): fibroblast growth factor 19 [K22603]
- NRTN (103900455): neurturin [K25414]
- ARTN (103905573): artemin [K25415]
